CMP-3-deoxy-D-manno-octulosonate biosynthesis in Alicycliphilus denitrificans K601

Class: Nucleotide-sugar biosynthesis. Proteins placed by automatic annotation (unreviewed entries).

Sub-pathway: CMP-3-deoxy-D-manno-octulosonate from 3-deoxy-D-manno-octulosonate and CTP
Step 1 of 1: 3-deoxy-manno-octulosonate cytidylyltransferase (EC 2.7.7.38). Genes: kdsB (Alide2_2946, F4G520)
  3-deoxy-alpha-D-manno-oct-2-ulosonate + CTP = CMP-3-deoxy-beta-D-manno-octulosonate + diphosphate [RHEA:23448]
